# Protein modification > lipidation > glycophosphatidylinositol (GPI) anchor addition > GPI remodeling > ethanolamine phosphate transferase (PGAP5)

Organism: Oryza sativa Japonica Group
Source: MapMan bin assignment (MapMan store resource 541)

Genes assigned to this bin (1):
- LOC4333043 (uncharacterized protein C630.12)

Identifier: 18.3.4.3.1
Parent bin: Protein modification > lipidation > glycophosphatidylinositol (GPI) anchor addition > GPI remodeling
